Clusters of the STRING functional association network
Organism: Felis catus

Mixed, incl. Histone deacetylase domain, and Core histone macro-H2A: MACROH2A1, LOC101096314, H2AC1, HDAC11, HDAC4, H2BC5, HDAC10
EYA domain, and Homeobox protein SIX1, N-terminal SD domain: EYA1, WNT9B, SALL1, SIX5, SIX1, SIX2, CITED1, EYA3, PAX8, LHX1, EYA4, SIX4, EYA2
EYA domain, and Cranial ganglion development: EYA1, SIX1, EYA4, SIX4, EYA2
Kidney rudiment formation, and Dorsal spinal cord interneuron axon guidance: WNT9B, SIX2, CITED1, PAX8, LHX1
Mixed, incl. Myogenesis, and Outflow tract septum morphogenesis: LYL1, NKX2-5, GATA5, SPI1, PML, ID1, MYOD1, PHOX2A, GATA2, RUNX1, ETS2, MESP1, TBX2, MEF2B, LDB2, TBX21, GATA1, VSTM2B, TBX20, LMCD1, MYF6, MYF5, PAX3, GFI1B, TCF12, MEF2D, TCF21, KLF1, MEF2A, GATA6, TCF3, RUNX3, MYOG, MEF2C, RUNX1T1, ERG, RARA, TBX5, TNFAIP8L3, LMO1, TBX15, LDB1, LMO3, RIPPLY3, HAND2, ZFPM2, CBFB, CEBPA, ID3, LMO2, ID4, PAX7, ZFPM1, TAL1, ETS1, TCF4
Mixed, incl. Transcriptional regulation of granulopoiesis, and Definitive hemopoiesis: LYL1, SPI1, PML, GATA2, RUNX1, ETS2, LDB2, TBX21, GATA1, GFI1B, KLF1, RUNX3, RUNX1T1, ERG, RARA, LMO1, LDB1, LMO3, CBFB, CEBPA, LMO2, ZFPM1, TAL1, ETS1, TCF4
Mixed, incl. Definitive hemopoiesis, and LIM interaction domain: LYL1, GATA2, RUNX1, ETS2, LDB2, TBX21, GATA1, GFI1B, KLF1, RUNX3, LMO1, LDB1, LMO3, CBFB, LMO2, ZFPM1, TAL1, ETS1, TCF4
Mixed, incl. Primitive hemopoiesis, and LIM interaction domain: LYL1, GATA2, LDB2, GATA1, GFI1B, KLF1, LMO1, LDB1, LMO3, LMO2, ZFPM1, TAL1, TCF4
Mixed, incl. LIM interaction domain, and Transcription factor, GATA-2/3: GATA2, LDB1, LMO2, TAL1, TCF4
Transforming protein C-ets, and Runt-related transcription factor RUNX: RUNX1, ETS2, TBX21, RUNX3, CBFB, ETS1
Transcriptional regulation of granulopoiesis, and NHR2-like: SPI1, PML, RUNX1T1, RARA, CEBPA
Mixed, incl. Myogenesis, and Cardiac chamber formation: NKX2-5, GATA5, ID1, MYOD1, PHOX2A, MESP1, TBX2, MEF2B, TBX20, MYF6, MYF5, PAX3, TCF12, MEF2D, TCF21, MEF2A, TCF3, MYOG, MEF2C, TBX5, TBX15, RIPPLY3, HAND2, ZFPM2, ID3, ID4, PAX7
Mixed, incl. MADS MEF2-like, and Myogenic factor: ID1, MYOD1, MEF2B, MYF6, MYF5, PAX3, TCF12, MEF2D, MEF2A, TCF3, MYOG, MEF2C, ID3, ID4, PAX7
MADS MEF2-like, and Myogenic factor: MYOD1, MEF2B, TCF12, MEF2D, MEF2A, MYOG, MEF2C
Cardiac chamber formation, and Right ventricular cardiac muscle tissue morphogenesis: NKX2-5, GATA5, PHOX2A, MESP1, TBX2, TBX20, TBX5, RIPPLY3, HAND2, ZFPM2
Right ventricular cardiac muscle tissue morphogenesis, and Regulation of secondary heart field cardioblast proliferation: NKX2-5, GATA5, TBX5, HAND2, ZFPM2
Mixed, incl. Segment specification, and Chondromodulin/Tenomodulin: MKX, MEOX1, ZFP1, TNMD, TCF15, TBX6, SCX, MSGN1
Mixed, incl. CoA-transferase family III, and Positive regulation of tetrapyrrole metabolic process: LOC101093705, SUGCT, HOXC12, CLYBL, HOXC11, RNPEPL1
Centralspindlin complex, and Mitotic spindle elongation: RACGAP1, KIF14, KIF23, ECT2, PRC1
Mostly uncharacterized, incl. YchF, N-terminal, and Centriole elongation: SLC10A4, CORIN, PTCHD1, EVX2, C2CD3, HOXD3, OLA1, OSBPL11, DHX30, HOXD12, ALKBH6, HOXD4, RNF121
Mixed, incl. YchF, N-terminal, and Centriole elongation: CORIN, EVX2, C2CD3, HOXD3, OLA1, HOXD4
Wnt signaling pathway, and Negative regulation of TCF-dependent signaling by WNT ligand antagonists: LRP6, WNT1, WNT8A, RYK, ROR2, FZD6, GPC4, WIF1, NOTUM, WNT3, FZD9, KREMEN2, WNT7B, SFRP4, WNT11, FZD2, FZD1, FZD3, WNT16, LRP5, FZD7, WNT2, DKK4, SFRP5, FZD4, FZD10, SFRP1, WNT3A, SFRP2, WNT10A, GPC3, WNT10B, BAMBI, PORCN, SOST, WNT2B, WNT9A, KREMEN1, WNT7A, DKK2, WNT6, ROR1, WNT4, CER1, DKK1, FZD5, WNT5B, WNT5A
Wnt signaling pathway, and WIF domain: WNT1, WNT8A, RYK, ROR2, FZD6, GPC4, WIF1, NOTUM, WNT3, FZD9, WNT7B, SFRP4, WNT11, FZD2, FZD1, FZD3, WNT16, FZD7, WNT2, SFRP5, FZD4, FZD10, SFRP1, WNT3A, SFRP2, WNT10A, GPC3, WNT10B, BAMBI, PORCN, WNT2B, WNT9A, WNT7A, WNT6, ROR1, WNT4, CER1, FZD5, WNT5B, WNT5A
Wnt signaling pathway: WNT1, RYK, FZD6, WIF1, NOTUM, WNT3, FZD9, WNT7B, SFRP4, WNT11, FZD2, FZD1, FZD3, WNT16, WNT2, SFRP5, FZD4, SFRP1, WNT3A, SFRP2, WNT10A, GPC3, WNT10B, PORCN, WNT2B, WNT9A, WNT6, WNT4, WNT5B, WNT5A
Wnt signaling pathway: WNT1, RYK, FZD6, WNT3, FZD9, WNT7B, SFRP4, WNT11, FZD2, FZD1, FZD3, WNT16, SFRP5, FZD4, SFRP1, WNT3A, SFRP2, PORCN, WNT2B, WNT9A, WNT4, WNT5B, WNT5A
Frizzled/secreted frizzled-related protein, and Wnt: WNT1, RYK, FZD6, FZD9, SFRP4, WNT11, FZD2, FZD1, FZD3, WNT16, SFRP5, FZD4, SFRP1, WNT2B, WNT9A, WNT4, WNT5B, WNT5A
Wnt receptor activity, and Wnt: WNT1, RYK, FZD6, WNT11, FZD2, FZD1, FZD3, SFRP5, FZD4, WNT4, WNT5B, WNT5A
Found in Wnt-1, and WIF domain: RYK, FZD2, FZD4, WNT5B, WNT5A
Mixed, incl. Wnt-10 protein, and WIF domain: WIF1, NOTUM, WNT2, WNT10A, GPC3, WNT10B, WNT6
Tyrosine-protein kinase, receptor ROR, and Negative regulation of cell fate specification: ROR2, FZD7, BAMBI, ROR1, FZD5
Dickkopf, N-terminal cysteine-rich, and Low density lipoprotein receptor-related protein 5/6: LRP6, LRP5, DKK4, SOST, DKK2, DKK1
Dishevelled family, and PET Domain: VANGL2, DAAM2, DVL1, DVL3, VANGL1, PRICKLE1, PRICKLE4, DAAM1, PRICKLE2, DVL2
Dishevelled family, and Vang-like protein: DVL1, DVL3, VANGL1, PRICKLE1, DVL2
Beta-catenin phosphorylation cascade: FRAT1, CTNNB1, GSK3A, AXIN2, AXIN1, APC, CSNK1A1, APC2, FRAT2, GSK3B, OGFR, AMER1
Beta-catenin destruction complex: CTNNB1, AXIN2, AXIN1, APC, GSK3B
MLL3/4 complex, and Histone H3-K4 dimethylation: SETD1A, WDR5, WDR5B, KMT2B, KMT2C, SMYD5, SETD1B, KDM6B, PAGR1, PSIP1, DPY30, SMYD1, ASH2L, KMT2A, NCOA6, DYDC2, MEN1, KMT2D, RBBP5, ENSFCAP00000059620, LOC101090336, CXXC1
Repression of WNT target genes, and B Cell Lymphoma 9: BCL9, BCL9L, NLK, TLE6, TLE5, TCF7L1, PYGO2, TLE4, TLE2, NMRK1, LEF1, TCF7L2, CTBP2, PYGO1, TCF7, CTBP1, TLE1
Repression of WNT target genes: NLK, TLE6, TLE5, TCF7L1, TLE2, NMRK1, LEF1, TCF7L2, CTBP2, CTBP1, TLE1
CTNNB1 binding, N-teminal, and C-terminal binding protein: NLK, TCF7L1, LEF1, TCF7L2, CTBP2, CTBP1
MLL3/4 complex, and Histone H3-K4 dimethylation: SETD1A, WDR5, WDR5B, KMT2C, SETD1B, KDM6B, PAGR1, DPY30, ASH2L, KMT2A, NCOA6, KMT2D, RBBP5, ENSFCAP00000059620, LOC101090336, CXXC1
